Organism: Pararobbsia silviterrae. Proteins placed by automatic annotation (unreviewed entries).

Sub-pathway: CO(2) and NH(3) from urea (urease route)
Step 1 of 1: urease (EC 3.5.1.5). Genes: ureB (D7S86_04135, A0A494Y8U0), ureA (D7S86_04140, A0A494Y8U1), ureC (D7S86_04130, A0A494YBG2)
  urea + 2 H2O + H(+) = hydrogencarbonate + 2 NH4(+) [RHEA:20557]

Pathway: urea degradation (nitrogen metabolism) in Pararobbsia silviterrae.
